Phosphatidylcholine biosynthesis in Cyphellophora attinorum

Class: Phospholipid metabolism. Proteins placed by automatic annotation (unreviewed entries).

Member: phosphatidylethanolamine N-methyltransferase (EC 2.1.1.17). Genes: AB675_1025 (A0A0N0NKI1)
  a 1,2-diacyl-sn-glycero-3-phosphoethanolamine + S-adenosyl-L-methionine = a 1,2-diacyl-sn-glycero-3-phospho-N-methylethanolamine + S-adenosyl-L-homocysteine + H(+) [RHEA:11164]
Member: phosphatidyl-N-methylethanolamine N-methyltransferase (EC 2.1.1.71). Genes: AB675_10054 (A0A0N1GZK6)
  a 1,2-diacyl-sn-glycero-3-phospho-N,N-dimethylethanolamine + S-adenosyl-L-methionine = a 1,2-diacyl-sn-glycero-3-phosphocholine + S-adenosyl-L-homocysteine + H(+) [RHEA:32739]
  a 1,2-diacyl-sn-glycero-3-phospho-N-methylethanolamine + S-adenosyl-L-methionine = a 1,2-diacyl-sn-glycero-3-phospho-N,N-dimethylethanolamine + S-adenosyl-L-homocysteine + H(+) [RHEA:32735]
